Protein lipoylation via endogenous pathway in Hufsiella arboris

Class: Protein modification. Proteins placed by automatic annotation (unreviewed entries).

Sub-pathway: protein N(6)-(lipoyl)lysine from octanoyl-[acyl-carrier-protein]
Step 1 of 2: lipoyl(octanoyl) transferase (EC 2.3.1.181). Genes: lipB (GS399_00575, A0A7K1Y5Q4)
  octanoyl-[ACP] + L-lysyl-[protein] = N(6)-octanoyl-L-lysyl-[protein] + holo-[ACP] + H(+) [RHEA:17665]
Step 2 of 2: lipoyl synthase (EC 2.8.1.8). Genes: lipA (GS399_12490, A0A7K1YB35)
  [[Fe-S] cluster scaffold protein carrying a second [4Fe-4S](2+) cluster] + N(6)-octanoyl-L-lysyl-[protein] + 2 oxidized [2Fe-2S]-[ferredoxin] + 2 S-adenosyl-L-methionine + 4 H(+) = [[Fe-S] cluster scaffold protein] + N(6)-[(R)-dihydrolipoyl]-L-lysyl-[protein] + 4 Fe(3+) + 2 hydrogen sulfide + 2 5'-deoxyadenosine + 2 L-methionine + 2 reduced [2Fe-2S]-[ferredoxin] [RHEA:16585]
